Folate transport and metabolism - Companilactobacillus heilongjiangensis
KEGG pathway lhi04981
Organism: Companilactobacillus heilongjiangensis (Prokaryotes > Bacteria > Bacilli > Companilactobacillus)
Projected from a reference pathway through KEGG orthologs, so not all of it need apply to this organism.
Class: Organismal Systems > Digestive system

[Genes]
  JP39_00440: 5-formyltetrahydrofolate cyclo-ligase [K01934; EC 6.3.3.2]
  JP39_07145: 5-formyltetrahydrofolate cyclo-ligase [K01934; EC 6.3.3.2]
  JP39_05505: dihydrofolate reductase [K00287; EC 1.5.1.3]
  glyA (JP39_04280): serine hydroxymethyltransferase [K00600; EC 2.1.2.1]
  JP39_05500: thymidylate synthase [K00560; EC 2.1.1.45]
  JP39_00410: homocysteine methyltransferase [K00547; EC 2.1.1.10]
